Biotin biosynthesis in Halomonas urumqiensis

Class: Cofactor biosynthesis. Proteins placed by automatic annotation (unreviewed entries).

Sub-pathway: 7,8-diaminononanoate from 8-amino-7-oxononanoate (SAM route)
Step 1 of 1: adenosylmethionine--8-amino-7-oxononanoate transaminase (EC 2.6.1.62). Genes: bioA (C1H70_12835, A0A2N7UFF3)
  (8S)-8-amino-7-oxononanoate + S-adenosyl-L-methionine = S-adenosyl-4-methylsulfanyl-2-oxobutanoate + (7R,8S)-7,8-diammoniononanoate [RHEA:16861]

Sub-pathway: biotin from 7,8-diaminononanoate
Step 1 of 2: dethiobiotin synthase (EC 6.3.3.3). Genes: bioD (C1H70_12845, A0A2N7UFS9)
  (7R,8S)-7,8-diammoniononanoate + CO2 + ATP = (4R,5S)-dethiobiotin + ADP + phosphate + 3 H(+) [RHEA:15805]
Step 2 of 2: biotin synthase (EC 2.8.1.6). Genes: bioB (C1H70_12865, A0A2N7UFG9)
  (4R,5S)-dethiobiotin + (sulfur carrier)-SH + 2 reduced [2Fe-2S]-[ferredoxin] + 2 S-adenosyl-L-methionine = (sulfur carrier)-H + biotin + 2 5'-deoxyadenosine + 2 L-methionine + 2 oxidized [2Fe-2S]-[ferredoxin] [RHEA:22060]

Not placed at a step:
Member: malonyl-[acyl-carrier protein] O-methyltransferase (EC 2.1.1.197). Genes: bioC (C1H70_12850, A0A2N7UFI5)
  malonyl-[ACP] + S-adenosyl-L-methionine = malonyl-[ACP] methyl ester + S-adenosyl-L-homocysteine [RHEA:17105]
Member: 8-amino-7-oxononanoate synthase (EC 2.3.1.47). Genes: bioF (C1H70_12860, A0A2N7UFL6)
  6-carboxyhexanoyl-[ACP] + L-alanine + H(+) = (8S)-8-amino-7-oxononanoate + holo-[ACP] + CO2 [RHEA:42288]
